Organism: Parvibaculum sedimenti. Proteins placed by automatic annotation (unreviewed entries).

Sub-pathway: succinyl-CoA from propanoyl-CoA
Step 1 of 3: propionyl-CoA carboxylase (EC 6.4.1.3). Genes: F2P47_09560 (A0A6N6VIJ9)
  propanoyl-CoA + hydrogencarbonate + ATP = (S)-methylmalonyl-CoA + ADP + phosphate + H(+) [RHEA:23720]

Pathway: propanoyl-CoA degradation (metabolic intermediate metabolism) in Parvibaculum sedimenti.
